Multi-process regulation > G-protein-dependent signalling > heterotrimeric G-protein complex > component gamma
Davidia involucrata, MapMan bin assignment (PLAZA 5.0)

Identifier: 27.9.2.4
Parent bin: Multi-process regulation > G-protein-dependent signalling > heterotrimeric G-protein complex

Genes assigned to this bin (7):
- Dinv44599
- Dinv25550
- Dinv06414
- Dinv13530
- Dinv14063
- Dinv09446
- Dinv42400
